Selenocompound metabolism - Polaribacter cellanae
KEGG pathway pcea00450
Organism: Polaribacter cellanae (Prokaryotes > Bacteria > Bacteroidota > Polaribacter)
The steps and any description are KEGG's general ones. This genome's genes are matched to them by orthology.
Only part of this genome's gene assignments is listed here.
Class: Metabolism > Metabolism of other amino acids

## Reactions
  L-Selenocysteine => L-Alanine + Hydrogen selenide. L-Selenocysteine + Reduced acceptor <=> Hydrogen selenide + L-Alanine + Acceptor (R03599, EC 4.4.1.16). Catalysed by cysteine desulfurase / selenocysteine lyase: J3359_10640.
  Selenate => Adenylyl selenate. ATP + Selenate <=> Diphosphate + Adenylyl selenate (R04929, EC 2.7.7.4). Catalysed by sulfate adenylyltransferase subunit 1: J3359_14180; sulfate adenylyltransferase subunit 2: cysD (J3359_14175).
  L-Selenocystathionine => Selenohomocysteine. L-Selenocystathionine + H2O <=> Selenohomocysteine + Ammonia + Pyruvate (R04941, EC 4.4.1.13). Catalysed by cysteine-S-conjugate beta-lyase: J3359_04740, J3359_14600.
  Selenohomocysteine => L-Selenomethionine. Selenohomocysteine + 5-Methyltetrahydropteroyltri-L-glutamate <=> L-Selenomethionine + Tetrahydropteroyltri-L-glutamate (R09365, EC 2.1.1.13, 2.1.1.14). Catalysed by 5-methyltetrahydrofolate--homocysteine methyltransferase: J3359_14220, metH (J3359_14225); 5-methyltetrahydropteroyltriglutamate--homocysteine methyltransferase: metE (J3359_15865).
  L-Selenomethionine => Methaneselenol. L-Selenomethionine + H2O <=> Methaneselenol + Ammonia + 2-Oxobutanoate (R04770, EC 4.4.1.11). Catalysed by methionine-gamma-lyase: J3359_13810.
  Selenite => Hydrogen selenide. Hydrogen selenide + 3 NADP+ + 3 H2O <=> Selenite + 3 NADPH + 5 H+ (R03596, EC 1.8.1.9). Catalysed by thioredoxin reductase (NADPH): trxB (J3359_00155), J3359_07950, J3359_14200.
  Methylselenic acid => Methaneselenol. 2 NADPH + 2 H+ + Methylselenic acid <=> 2 NADP+ + 2 H2O + Methaneselenol (R09372, EC 1.8.1.9). Catalysed by thioredoxin reductase (NADPH): trxB, J3359_07950, J3359_14200.
